L-histidine degradation into L-glutamate in Roseovarius halotolerans

Class: Amino-acid degradation. Proteins placed by automatic annotation (unreviewed entries).

Sub-pathway: N-formimidoyl-L-glutamate from L-histidine
Step 1 of 3: histidine ammonia-lyase (EC 4.3.1.3). Genes: hutH (ROH8110_03591, A0A1X6ZWW9)
  L-histidine = trans-urocanate + NH4(+) [RHEA:21232]
Step 2 of 3: urocanate hydratase (EC 4.2.1.49). Genes: hutU (ROH8110_03595, A0A1X6ZXE6)
  4-imidazolone-5-propanoate = trans-urocanate + H2O [RHEA:13101]
Step 3 of 3: imidazolonepropionase (EC 3.5.2.7). Genes: hutI (ROH8110_03590, A0A1X6ZXF6)
  4-imidazolone-5-propanoate + H2O = N-formimidoyl-L-glutamate [RHEA:23660]
